# Pseudomonas sp. RC3H12

Carbohydrate-active enzymes of this genome, by CAZy family (locus or protein name [GenBank protein]).
Taxonomy ID: 2834406
Lineage: cellular organisms; Bacteria; Pseudomonadati; Pseudomonadota; Gammaproteobacteria; Pseudomonadales; Pseudomonadaceae; Pseudomonas; unclassified Pseudomonas
Glycoside Hydrolases (GH) in 31 proteins; GlycosylTransferases (GT) in 36 proteins; Polysaccharide Lyases (PL) in 3 proteins; Carbohydrate Esterases (CE) in 3 proteins; Auxiliary Activitys (AA) in 1 proteins; Carbohydrate-Binding Modules (CBM) in 7 proteins

GH3 (2): KHO27_01730 (BglX) [QWA29640.1]; KHO27_04940 (NagZ) [QWA31823.1]
GH5 (1): KHO27_15600 [QWA27355.1]
GH13 (3): KHO27_05345 [QWA30308.1]; KHO27_05350 (TreS) [QWA30309.1]; KHO27_05380 [QWA30315.1]
GH15 (1): KHO27_05420 [QWA30322.1]
GH17 (1): KHO27_15405 [QWA27317.1]
GH17+GT2 (1): KHO27_16755 [QWA27576.1]
GH18 (1): KHO27_11205 [QWA31407.1]
GH19 (2): KHO27_02270 [QWA29743.1]; KHO27_05485 [QWA30334.1]
GH23 (5): KHO27_07410 [QWA30695.1]; KHO27_04875 [QWA30222.1]; KHO27_08685 [QWA30935.1]; KHO27_17105 (MltF) [QWA27641.1]; KHO27_13175 [QWA26915.1]
GH23+CBM50+CBM50 (1): KHO27_13645 [QWA26999.1]
GH50 (1): KHO27_16140 [QWA27456.1]
GH73 (1): KHO27_14840 (FlgJ) [QWA27216.1]
GH77 (1): KHO27_05385 (MalQ) [QWA30316.1]
GH102 (1): KHO27_24370 [QWA28987.1]
GH103 (2): KHO27_19045 (MltB) [QWA27989.1]; KHO27_19010 [QWA27983.1]
GH186 (1): KHO27_24095 [QWA28937.1]
GHnc (3): KHO27_18020 [QWA27811.1]; KHO27_03970 (MltG) [QWA30057.1]; KHO27_19040 [QWA27988.1]
GT2 (7): KHO27_08340 [QWA30871.1]; KHO27_12325 [QWA31621.1]; KHO27_09135 [QWA31018.1]; KHO27_03335 [QWA29940.1]; KHO27_08345 [QWA30872.1]; KHO27_24100 (MdoH) [QWA28938.1]; KHO27_17770 [QWA27765.1]
GT2+GT4 (1): KHO27_14720 [QWA31887.1]
GT4 (9): KHO27_03295 [QWA29932.1]; KHO27_04835 [QWA30215.1]; KHO27_03375 [QWA29947.1]; KHO27_01535 [QWA29604.1]; KHO27_03315 [QWA29936.1]; KHO27_08355 (fragment) [QWA31848.1]; KHO27_24530 [QWA29019.1]; KHO27_20250 [QWA28208.1]; KHO27_00410 [QWA29392.1]
GT5 (1): KHO27_05395 (GlgA) [QWA30318.1]
GT9 (2): KHO27_20255 (WaaC) [QWA28209.1]; KHO27_20260 (WaaF) [QWA28210.1]
GT19 (1): KHO27_16640 (LpxB) [QWA27553.1]
GT28 (1): KHO27_00955 (MurG) [QWA29492.1]
GT30 (1): KHO27_24600 (WaaA) [QWA29033.1]
GT35 (1): KHO27_24010 [QWA28921.1]
GT51 (4): KHO27_20495 (MtgA) [QWA28256.1]; KHO27_25445 (MrcB) [QWA29194.1]; KHO27_25620 (PbpC) [QWA29223.1]; KHO27_20375 [QWA28232.1]
GT104 (1): KHO27_03685 (EarP) [QWA30007.1]
GT119 (2): KHO27_00950 (FtsW) [QWA31788.1]; KHO27_19050 (RodA) [QWA31924.1]
GT121 (1): KHO27_08350 [QWA30873.1]
GTnc (2): KHO27_11795 (NrfB) [QWA31521.1]; KHO27_14540 [QWA27161.1]
PL5 (2): KHO27_12365 [QWA31629.1]; KHO27_17800 [QWA27770.1]
PL7 (1): KHO27_05800 [QWA30392.1]
CE4 (1): KHO27_04375 (PuuE) [QWA30133.1]
CE9 (1): KHO27_17075 (NagA) [QWA27635.1]
CE11 (1): KHO27_00985 [QWA29498.1]
AA10 (1): KHO27_11210 [QWA31408.1]
CBM48+GH13 (3): KHO27_05355 (GlgB) [QWA30310.1]; KHO27_05390 (TreZ) [QWA30317.1]; KHO27_05370 (GlgX) [QWA30313.1]
CBM50 (3): KHO27_16555 [QWA27537.1]; KHO27_24745 [QWA29061.1]; KHO27_23425 (LysM) [QWA28809.1]